Pathway: Pyruvate metabolism - Vreelandella neptunia ATCC BAA-805
KEGG pathway hnp00620
Organism: Vreelandella neptunia ATCC BAA-805 (Prokaryotes > Bacteria > other Gammaproteobacteria > Vreelandella)
Genes are placed on KEGG's reference pathway by orthology. The organism may not use every step.
Class: Metabolism > Carbohydrate metabolism

Pyruvate oxidation, pyruvate => acetyl-CoA (module M00307, complete in this genome):
1. Pyruvate + Thiamin diphosphate => 2-(alpha-Hydroxyethyl)thiamine diphosphate. Pyruvate + Thiamin diphosphate <=> 2-(alpha-Hydroxyethyl)thiamine diphosphate + CO2 (R00014, EC 1.2.4.1). Catalysed by pyruvate dehydrogenase E1 component: aceE (SR894_16005).
2. 2-(alpha-Hydroxyethyl)thiamine diphosphate + Enzyme N6-(lipoyl)lysine <=> [Dihydrolipoyllysine-residue acetyltransferase] S-acetyldihydrolipoyllysine + Thiamin diphosphate (R03270, EC 1.2.4.1). Catalysed by pyruvate dehydrogenase E1 component: aceE.
3. [Dihydrolipoyllysine-residue acetyltransferase] S-acetyldihydrolipoyllysine <=> Acetyl-CoA + Enzyme N6-(dihydrolipoyl)lysine. Acetyl-CoA + Enzyme N6-(dihydrolipoyl)lysine <=> CoA + [Dihydrolipoyllysine-residue acetyltransferase] S-acetyldihydrolipoyllysine (R02569, EC 2.3.1.12). Catalysed by pyruvate dehydrogenase E2 component (dihydrolipoyllysine-residue acetyltransferase): aceF (SR894_16000).
Alternative to steps 1-3: Pyruvate => Acetyl-CoA. Pyruvate + CoA + NAD+ <=> Acetyl-CoA + CO2 + NADH + H+ (R00209, EC 1.2.1.104). Catalysed by pyruvate dehydrogenase E1 component: aceE; dihydrolipoyl dehydrogenase: lpdA (SR894_05385); pyruvate dehydrogenase E2 component (dihydrolipoyllysine-residue acetyltransferase): aceF.
4. Enzyme N6-(dihydrolipoyl)lysine <=> Enzyme N6-(lipoyl)lysine. Enzyme N6-(dihydrolipoyl)lysine + NAD+ <=> Enzyme N6-(lipoyl)lysine + NADH + H+ (R07618, EC 1.8.1.4). Catalysed by dihydrolipoyl dehydrogenase: lpdA.

Phosphate acetyltransferase-acetate kinase pathway, acetyl-CoA => acetate (module M00579, complete in this genome):
1. Acetyl-CoA <=> Acetyl phosphate. Acetyl-CoA + Orthophosphate <=> CoA + Acetyl phosphate (R00230, EC 2.3.1.8). Catalysed by phosphate acetyltransferase: pta (SR894_04740).
2. Acetyl phosphate <=> Acetate. ATP + Acetate <=> ADP + Acetyl phosphate (R00315, EC 2.7.2.1). Catalysed by acetate kinase: SR894_04745.

Further reactions:
(S)-Malate <=> Pyruvate + CO2. (S)-Malate + NADP+ <=> Pyruvate + CO2 + NADPH + H+ (R00216, EC 1.1.1.40). Catalysed by malate dehydrogenase (oxaloacetate-decarboxylating)(NADP+): SR894_16130.
Oxaloacetate <=> (S)-Malate. (S)-Malate + NAD+ <=> Oxaloacetate + NADH + H+ (R00342, EC 1.1.1.37). Catalysed by malate dehydrogenase: SR894_06490.
Phosphoenolpyruvate => Pyruvate. ATP + Pyruvate <=> ADP + Phosphoenolpyruvate (R00200, EC 2.7.1.40). Catalysed by pyruvate kinase: pyk (SR894_12065), pyk (SR894_15655).
Acetyl phosphate => Acetate. Acetyl phosphate + H2O <=> Acetate + Orthophosphate (R00317, EC 3.6.1.7). Catalysed by acylphosphatase: SR894_10465.
Acetate <=> Acetyl adenylate. ATP + Acetate <=> Diphosphate + Acetyl adenylate (R00316, EC 6.2.1.1). Catalysed by acetyl-CoA synthetase: SR894_12455, acs (SR894_15965).
Acetyl adenylate <=> Acetyl-CoA. Acetyl adenylate + CoA <=> AMP + Acetyl-CoA (R00236, EC 6.2.1.1). Catalysed by acetyl-CoA synthetase: SR894_12455, acs.
(S)-Malate <=> Pyruvate. (S)-Malate + NAD+ <=> Pyruvate + CO2 + NADH + H+ (R00214, EC 1.1.1.38). Catalysed by malate dehydrogenase (oxaloacetate-decarboxylating): SR894_17240.
Acetyl-CoA => Malonyl-CoA. ATP + Acetyl-CoA + HCO3- <=> ADP + Orthophosphate + Malonyl-CoA (R00742, EC 6.4.1.2). Catalysed by acetyl-CoA carboxylase, biotin carboxylase subunit: accC (SR894_08940); acetyl-CoA carboxylase carboxyl transferase subunit alpha: accA (SR894_02140); acetyl-CoA carboxylase carboxyl transferase subunit beta: accD (SR894_09115); acetyl-CoA carboxylase biotin carboxyl carrier protein: accB (SR894_08945).
Acetyl-CoA <=> Acetate. Acetyl-CoA + Propanoate <=> Acetate + Propanoyl-CoA (R00928, EC 2.8.3.1). Catalysed by propionate CoA-transferase: SR894_13555.
(R)-Lactate <=> Pyruvate. (R)-Lactate + NAD+ <=> Pyruvate + NADH + H+ (R00704, EC 1.1.1.28). Catalysed by D-lactate dehydrogenase: SR894_21280.
Phosphoenolpyruvate => Pyruvate. Nucleoside triphosphate + Pyruvate <=> NDP + Phosphoenolpyruvate (R02320, EC 2.7.1.40). Catalysed by pyruvate kinase: pyk.
Oxaloacetate => Pyruvate. Oxaloacetate + 2 Sodium cation <=> Pyruvate + CO2 + 2 Sodium cation (R12212, EC 7.2.4.2). Catalysed by oxaloacetate decarboxylase (Na+ extruding) subunit alpha: oadA (SR894_03130); oxaloacetate decarboxylase (Na+ extruding) subunit gamma: SR894_03125; carboxybiotin decarboxylase: SR894_03135.
(S)-Malate <=> Fumarate. (S)-Malate <=> Fumarate + H2O (R01082, EC 4.2.1.2). Catalysed by fumarate hydratase, class I: SR894_10490; fumarate hydratase, class II: SR894_09230.
Fumarate => Succinate. Quinone + Succinate <=> Hydroquinone + Fumarate (R02164, EC 1.3.5.1). Catalysed by succinate dehydrogenase flavoprotein subunit: frdA (SR894_18335); succinate dehydrogenase iron-sulfur subunit: SR894_18330.
Ethanol <=> Acetaldehyde. Ethanol + NADP+ <=> Acetaldehyde + NADPH + H+ (R00746, EC 1.1.1.2). Catalysed by alcohol dehydrogenase (NADP+): SR894_13945.
Acetaldehyde <=> Acetate. Acetaldehyde + NAD+ + H2O <=> Acetate + NADH + H+ (R00710, EC 1.2.1.3). Catalysed by aldehyde dehydrogenase (NAD+): SR894_18590, SR894_22095.
Acetaldehyde <=> Acetate. Acetaldehyde + NADP+ + H2O <=> Acetate + NADPH + H+ (R00711, EC 1.2.1.-). Catalysed by aldehyde dehydrogenase: SR894_15505.
Ethanol <=> Acetaldehyde. Ethanol + NAD+ <=> Acetaldehyde + NADH + H+ (R00754, EC 1.1.1.1). Catalysed by alcohol dehydrogenase: SR894_22195; S-(hydroxymethyl)glutathione dehydrogenase / alcohol dehydrogenase: SR894_14990; alcohol dehydrogenase, propanol-preferring: adhP (SR894_15500), SR894_22195.
(R)-S-Lactoylglutathione => (R)-Lactate. (R)-S-Lactoylglutathione + H2O <=> Glutathione + (R)-Lactate (R01736, EC 3.1.2.6). Catalysed by hydroxyacylglutathione hydrolase: gloB (SR894_09915).
Methylglyoxal => Pyruvate. Methylglyoxal + NAD+ + H2O <=> Pyruvate + NADH + H+ (R00203, EC 1.2.1.22). Catalysed by lactaldehyde dehydrogenase / glycolaldehyde dehydrogenase: aldA (SR894_04435).
(S)-Lactaldehyde => (S)-Lactate. (S)-Lactaldehyde + NAD+ + H2O <=> (S)-Lactate + NADH + H+ (R01446, EC 1.2.1.22). Catalysed by lactaldehyde dehydrogenase / glycolaldehyde dehydrogenase: aldA.
(R)-S-Lactoylglutathione <=> Methylglyoxal. (R)-S-Lactoylglutathione <=> Glutathione + Methylglyoxal (R02530, EC 4.4.1.5). Catalysed by lactoylglutathione lyase: gloA (SR894_00765), gloA (SR894_02195).

Other genes on the map:
SR894_06335: alpha-hydroxy acid oxidase [K29125; EC 1.1.5.15]
lldD (SR894_22900): FMN-dependent L-lactate dehydrogenase LldD [K29125; EC 1.1.5.15]
SR894_15345: glyoxylate/hydroxypyruvate reductase
SR894_16480: fumarylacetoacetate hydrolase family protein [K29029; EC 5.3.2.2]
SR894_18325: fumarate reductase subunit

Modules complete in this genome:
Phosphate acetyltransferase-acetate kinase pathway, acetyl-CoA => acetate (M00579)
CAM (Crassulacean acid metabolism), dark (M00168)
Pyruvate oxidation, pyruvate => acetyl-CoA (M00307)
